Glycine cleavage in Bacteroides thetaiotaomicron VPI-5482

Genome GCF_000011065.1 (Bacteroidota); 5 of 5 orthologous groups present.

- GcvP1, Glycine cleavage system protein P (pyridoxal-binding), N-terminal domain (COG0403; EC 1.4.4.2): BT_RS05795 (WP_008765866.1, 949 aa)
- GcvP2, Glycine cleavage system protein P (pyridoxal-binding), C-terminal domain (COG1003; EC 1.4.4.2): BT_RS05795 (WP_008765866.1, 949 aa)
- GcvT, Glycine cleavage system protein T (aminomethyltransferase) (COG0404; EC 2.1.2.10): BT_RS23105 (WP_008764743.1, 361 aa)
- GcvH, Glycine cleavage system protein H (lipoate-binding) (COG0509): BT_RS12740 (WP_008765165.1, 126 aa)
- Lpd, Dihydrolipoyl dehydrogenase (COG1249; EC 1.8.1.4): BT_RS01515 (WP_008766155.1, 447 aa), BT_RS07795 (WP_011107850.1, 457 aa), BT_RS16130 (WP_011108698.1, 447 aa)
